Lysine biosynthesis in Ligilactobacillus araffinosus DSM 20653
Subsystem of Lactobacillus aviarius subsp. araffinosus DSM 20653 (Tjmoutinho/Lactobacillus), a genome-scale metabolic model of Ligilactobacillus araffinosus DSM 20653. It holds 3 reactions.
The model file names no subsystems; reactions are grouped by the subsystem or pathway that their identifiers have in BiGG, VMH, KEGG or MetaCyc, so a group may be only a fragment of its pathway.

- L-2-Amino-6-oxopimelate -> H2O + H+ + tetrahydrodipicolinate in the cytosol. rxn03012 (EC 3.5.99.-), no gene assigned.
- ATP + meso-2,6-Diaminopimelate + UDP-N-acetylmuramoyl-L-alanyl-D-glutamate -> ADP + Phosphate + H+ + UDP-N-acetylmuramoyl-L-alanyl-D-gamma-glutamyl-meso-2-6-diaminopimelate in the cytosol. UDP-N-acetylmuramoyl-L-alanyl-D-glutamate:(L)-meso-2,6-diaminoheptanedioate gamma-ligase (ADP-forming) (EC 6.3.2.13), no gene assigned.
- ATP + Ala-Ala + UDP-N-acetylmuramoyl-L-alanyl-D-gamma-glutamyl-meso-2-6-diaminopimelate -> ADP + Phosphate + H+ + UDP-N-acetylmuramoyl-L-alanyl-D-glutamyl-6-carboxy-L-lysyl-D-alanyl- D-alanine in the cytosol. UDP-N-acetylmuramoyl-L-alanyl-D-glutamyl-meso-2,6-diaminoheptanedioate:D-alanyl-D-alanine ligase(ADP-forming) (EC 6.3.2.10, 6.3.2.15), no gene assigned.